Protein ubiquitination in Oceanites oceanicus

Class: Protein modification. Proteins placed by automatic annotation (unreviewed entries).

Member: non-specific serine/threonine protein kinase (EC 2.7.11.1). Genes: Dcaf1 (OCEOCE_R10611, A0A7K8TL88)
  L-seryl-[protein] + ATP = O-phospho-L-seryl-[protein] + ADP + H(+) [RHEA:17989]
  L-threonyl-[protein] + ATP = O-phospho-L-threonyl-[protein] + ADP + H(+) [RHEA:46608]
Member: small monomeric GTPase (EC 3.6.5.2). Genes: Rab40c (OCEOCE_R06288, A0A7K8U173)
  GTP + H2O = GDP + phosphate + H(+) [RHEA:19669]
Other members. Genes: Cul4b (OCEOCE_R00063, A0A7K8TK04), Anapc2 (OCEOCE_R04629, A0A7K8TLU7), Mib2 (OCEOCE_R09009, A0A7K8TM19), Ubr1 (OCEOCE_R11994, A0A7K8TM28), Cul4a (OCEOCE_R13580, A0A7K8TM59), Cish (OCEOCE_R10610, A0A7K8TNI1), Ubac1 (OCEOCE_R06029, A0A7K8TP72), Rnf20 (OCEOCE_R14290, A0A7K8TPS6), Rnf152 (OCEOCE_R01261, A0A7K8TPY8), March4 (OCEOCE_R06487, A0A7K8TR53), Rnf114 (OCEOCE_R04955, A0A7K8TR76), Socs4 (OCEOCE_R06394, A0A7K8TRS3), Fbxo31 (OCEOCE_R01775, A0A7K8TRW2), Cul3 (OCEOCE_R12464, A0A7K8TSB4), Kctd21 (OCEOCE_R01978, A0A7K8TSP8), Dtx2 (OCEOCE_R12439, A0A7K8TTD2), Wsb1 (OCEOCE_R04552, A0A7K8TTJ8), Rnf138 (OCEOCE_R07318, A0A7K8TTY4), Cblb (OCEOCE_R13221, A0A7K8TTZ8), Socs5 (OCEOCE_R00358, A0A7K8TUM4), Tiparp (OCEOCE_R08001, A0A7K8TUX4), Klhl25 (OCEOCE_R09696, A0A7K8TV73), Fbxo32 (OCEOCE_R12477, A0A7K8TV95), Ube4b (OCEOCE_R11123, A0A7K8TW41), March11 (OCEOCE_R06668, A0A7K8TW57), Dtx1 (OCEOCE_R06095, A0A7K8TWQ6), Asb13 (OCEOCE_R00288, A0A7K8TX73), Wsb2 (OCEOCE_R06093, A0A7K8TX83), Rnf2 (OCEOCE_R14399, A0A7K8TXL4), Cbll1 (OCEOCE_R08085, A0A7K8TXL8), Asb14 (OCEOCE_R09293, A0A7K8TXP8), Wwp2 (OCEOCE_R11631, A0A7K8TY35), Uba6 (OCEOCE_R13625, A0A7K8TY72), Sh3rf1 (OCEOCE_R08266, A0A7K8TYJ9), Rnf182_0 (OCEOCE_R04058, A0A7K8TYU7), Neurl2 (OCEOCE_R07711, A0A7K8TZB2), Klhl36 (OCEOCE_R03420, A0A7K8TZC0), Rad18 (OCEOCE_R02098, A0A7K8TZG4), Klhl22 (OCEOCE_R09805, A0A7K8U018), Asb15 (OCEOCE_R03338, A0A7K8U024), Rnf182_1 (OCEOCE_R00147, A0A7K8U026), Dtx3l (OCEOCE_R13518, A0A7K8U0G5), Socs1_1 (OCEOCE_R12752, A0A7K8U124), Fbxo5 (OCEOCE_R14447, A0A7K8U1J8), Spsb4 (OCEOCE_R00903, A0A7K8U2F1), Mylip (OCEOCE_R01258, A0A7K8U2G0), Mib1 (OCEOCE_R02420, A0A7K8U354), Asb4 (OCEOCE_R09724, A0A7K8U3G2), Znrf3 (OCEOCE_R11523, A0A7K8U431), Asb1 (OCEOCE_R09846, A0A7K8U4J1), Trip12 (OCEOCE_R13289, A0A7K8U4U9), Rnf182_2 (OCEOCE_R09632, A0A7K8U597), Ube4a (OCEOCE_R14224, A0A7K8U5F3), Klhl17 (OCEOCE_R03859, A0A7K8U6Q8), Rnf146 (OCEOCE_R00998, A0A7K8U6S2), Asb9 (OCEOCE_R10913, A0A7K8U730), Asb5 (OCEOCE_R14545, A0A7K8U762), Asb2 (OCEOCE_R14595, A0A7K8U768), Ltn1_0 (OCEOCE_R14366, A0A7K8U7K2), Asb11 (OCEOCE_R10919, A0A7K8U7T2), Asb12 (OCEOCE_R14404, A0A7K8U7Z4), Ltn1_1 (OCEOCE_R14367, A0A7K8U865), Spsb1 (OCEOCE_R11088, A0A7K8U8B7), Ddb1 (OCEOCE_R11988, A0A7K8U960), Nedd4l (OCEOCE_R03957, A0A7K8U9G9), Fbxo25 (OCEOCE_R08807, A0A7K8UA67), Socs6 (OCEOCE_R10449, A0A7K8UAY0), Rnf43 (OCEOCE_R05126, A0A7K8UB46), Siah1 (OCEOCE_R08734, A0A7K8UBD2), Asb6 (OCEOCE_R02730, A0A7K8UBG6), Siah3 (OCEOCE_R03792, A0A7K8UC55), Smurf1 (OCEOCE_R04824, A0A7K8UC81), Uhrf2 (OCEOCE_R02692, A0A7K8UCB9), Spop (OCEOCE_R02051, A0A7K8UCY6), Siah2 (OCEOCE_R04974, A0A7K8UE64), Dcaf13 (OCEOCE_R08281, A0A7K8UEZ0), Klhl3 (OCEOCE_R04238, A0A7K8UG42), Cul5 (OCEOCE_R07059, A0A7K8UGE3), Rnf166 (OCEOCE_R05081, A0A7K8UGX6), Traf6 (OCEOCE_R08766, A0A7K8UHS6), Rnf185 (OCEOCE_R11405, A0A7K8UIE7), Socs7 (OCEOCE_R02802, A0A7K8UIP3), Socs3 (OCEOCE_R08036, A0A7K8UIT2), Prpf19 (OCEOCE_R11347, A0A7K8UJH5), Anapc16 (OCEOCE_R11796, A0A7K8UJM4), Wwp1 (OCEOCE_R03961, A0A7K8UL43), Klhl21 (OCEOCE_R14370, A0A7K8UL70), Spsb3 (OCEOCE_R06921, A0A7K8ULN7), Asb18 (OCEOCE_R05892, A0A7K8UM75), Dtx4 (OCEOCE_R06896, A0A7K8UMN6), Cbl (OCEOCE_R07236, A0A7K8UN17), Rbck1 (OCEOCE_R07354, A0A7K8UNL6), Mkrn1_1 (OCEOCE_R01427, A0A7K8UP16), Asb10 (OCEOCE_R13747, A0A7K8UP84), Asb16 (OCEOCE_R10325, A0A7K8UPN8), Nedd4 (OCEOCE_R07262, A0A7K8UQ60), Rnf40 (OCEOCE_R01346, A0A7K8UQ65), Rnf2a (OCEOCE_R14887, A0A7K8URA1)
